MapMan bin: Cell cycle organisation > mitosis and meiosis > meiotic recombination > DNA strand exchange > HOP2-MND1 presynaptic filament stabilization complex
Species: Daucus carota
Database: MapMan bin assignment (PLAZA 5.0)
Identifier: 13.3.5.4.5
Parent bin: Cell cycle organisation > mitosis and meiosis > meiotic recombination > DNA strand exchange
Child terms with annotated genes: Cell cycle organisation > mitosis and meiosis > meiotic recombination > DNA strand exchange > HOP2-MND1 presynaptic filament stabilization complex > component MND1 (2); Cell cycle organisation > mitosis and meiosis > meiotic recombination > DNA strand exchange > HOP2-MND1 presynaptic filament stabilization complex > component HOP2 (1)

Cell cycle organisation > mitosis and meiosis > meiotic recombination > DNA strand exchange > HOP2-MND1 presynaptic filament stabilization complex > component MND1 (2):
- DCAR_024680
- DCAR_031970

Cell cycle organisation > mitosis and meiosis > meiotic recombination > DNA strand exchange > HOP2-MND1 presynaptic filament stabilization complex > component HOP2 (1):
- DCAR_023669
